Lipoprotein biosynthesis (N-acyl transfer) in Caballeronia ptereochthonis

Class: Protein modification. Proteins placed by automatic annotation (unreviewed entries).

Member: apolipoprotein N-acyltransferase (EC 2.3.1.269). Genes: lnt (AWB83_03396, A0A158BL82)
  N-terminal S-1,2-diacyl-sn-glyceryl-L-cysteinyl-[lipoprotein] + a glycerophospholipid = N-acyl-S-1,2-diacyl-sn-glyceryl-L-cysteinyl-[lipoprotein] + a 2-acyl-sn-glycero-3-phospholipid + H(+) [RHEA:48228]
